# Cell wall organisation > lignin > monolignol biosynthesis > Cyt-P450 hydroxylase electron supply

Organism: Aquilegia oxysepala
Source: MapMan bin assignment (PLAZA 5.0)

Cell wall organisation > lignin > monolignol biosynthesis > Cyt-P450 hydroxylase electron supply > NADPH:cytochrome P450 reductase (CPR) (2):
Aqoxy6G00858, Aqoxy7G03051

Identifier: 21.6.1.10
Parent bin: Cell wall organisation > lignin > monolignol biosynthesis
Child terms with annotated genes: Cell wall organisation > lignin > monolignol biosynthesis > Cyt-P450 hydroxylase electron supply > NADPH:cytochrome P450 reductase (CPR) (2)
